Nucleotide interconversion in Rhodococcus equi 103S
Subsystem of AGORA2 Rhodococcus equi 103S, a genome-scale metabolic model of Rhodococcus equi 103S, version 2.01. It holds 68 reactions and 59 genes.

reaction | equation | compartment | EC | gene rule | PMID
ADK1: Adenylate Kinase | AMP + ATP ⇌ 2 ADP | cytosol | 2.7.4.3 | 685727.3.3568_17.peg | -
ADK3: Adentylate Kinase (GTP) | AMP + GTP ⇌ ADP + GDP | cytosol | 2.7.4.10, 2.7.4.4 | 685727.3.3568_17.peg | -
ADNCYC: Adenylate Cyclase | ATP → 3,5-cyclic AMP(1-) + Diphosphate | cytosol | 4.6.1.1 | (REQ_RS12505 or REQ_RS21060 or REQ_RS20245 or REQ_RS08640) or (REQ_RS20245 or REQ_RS08640 or REQ_RS21060 or REQ_RS12505) | -
ADPRDP: ADPribose Diphosphatase | ADPribose + H2O → AMP + 2 H+ + alpha-D-Ribose 5-phosphate | cytosol | 3.6.1.13 | REQ_RS12070 or WP_013416127.1 | -
ADSS: Adenylosuccinate Synthase | L-aspartate + GTP + IMP → N6-(1,2-Dicarboxyethyl)-AMP + GDP + 2 H+ + phosphate | cytosol | 6.3.4.4 | 685727.3.3966.peg | -
BPNT: 3, 5-Bisphosphate Nucleotidase | H2O + adenosine 3,5-bismonophosphate(4-) → AMP + phosphate | cytosol | 3.1.3.7, 3.1.3.97 | - | -
CYTDK1: ATPcytidine 5-Phosphotransferase | ATP + Cytidine → ADP + CMP + H+ | cytosol | 2.7.1.213, 2.7.1.48 | REQ_RS06380 | -
CYTDK2: cytidine kinase (GTP) | Cytidine + GTP → CMP + GDP + H+ | cytosol | 2.7.1.213, 2.7.1.48 | REQ_RS06380 | -
CYTK1: Cytidylate Kinase (CMP) | ATP + CMP ⇌ ADP + CDP | cytosol | 2.7.4.14, 2.7.4.25 | WP_013416122.1 or REQ_RS12040 | -
ADK5: adenylate kinase (CTP) | AMP + CTP ⇌ ADP + CDP | cytosol | - | 685727.3.3568_17.peg | -
NDPK3: Nucleoside-Diphosphate Kinase (ATP:CDP) | ATP + CDP ⇌ ADP + CTP | cytosol | 2.7.4.6 | REQ_RS14640 or WP_005512256.1 | -
DCTPD2: dCTP deaminase | CTP + H2O + H+ → Ammonium + UTP | cytosol | 3.5.4.13 | REQ_RS19945 or WP_005517634.1 | -
CTPS1: CTP Synthase (NH3) | ATP + Ammonium + UTP → ADP + CTP + 2 H+ + phosphate | cytosol | 6.3.4.2 | REQ_RS12075 or (WP_013416141.1 or REQ_RS12180) | -
CYTDK4: UTPcytidine 5-phosphotransferase | Cytidine + UTP → CMP + H+ + UDP | cytosol | 2.7.1.48 | REQ_RS06380 | -
NDPK2: Nucleoside-Diphosphate Kinase (ATP:UDP) | ATP + UDP ⇌ ADP + UTP | cytosol | 2.7.4.6 | 685727.3.2984_16.peg | -
UTPATPT: Uridine triphosphate:AMP phosphotransferase | AMP + UTP ⇌ ADP + UDP | cytosol | 2.7.4.10 | 685727.3.3568_17.peg | -
RNDR3: Ribonucleoside-Diphosphate Reductase (CDP) | CDP + Reduced thioredoxin → dCDP + H2O + Oxidized thioredoxin | cytosol | 1.17.4.1 | REQ_RS15665 and (REQ_RS00715 or REQ_RS15660) and REQ_RS15670 | -
ADK8: adenylate kinase (dCTP) | AMP + dCTP ⇌ ADP + dCDP | cytosol | - | 685727.3.3568_17.peg | -
CYTK2: Cytidylate Kinase (dCMP) | ATP + dCMP ⇌ ADP + dCDP | cytosol | 2.7.4.13, 2.7.4.14, 2.7.4.25 | WP_013416122.1 or REQ_RS12040 | -
NDPK7: Nucleoside-Diphosphate Kinase (ATP:dCDP) | ATP + dCDP ⇌ ADP + dCTP | cytosol | 2.7.4.6 | REQ_RS14640 or WP_005512256.1 | -
DCTPD: dCTP deaminase | dCTP + H2O + H+ → dUTP + Ammonium | cytosol | 3.5.4.13 | WP_005517634.1 or REQ_RS19945 | -
ADK11: adenylate kinase (dUTP) | AMP + dUTP ⇌ ADP + dUDP | cytosol | - | 685727.3.3568_17.peg | -
NDPK6: Nucleoside-Diphosphate Kinase (ATP:dUDP) | ATP + dUDP ⇌ ADP + dUTP | cytosol | 2.7.4.6 | REQ_RS14640 or WP_005512256.1 | -
URIDK3: ATP:dUMP Phosphotransferase | ATP + dUMP ⇌ ADP + dUDP | cytosol | 3.2.1.18 | REQ_RS10635 or WP_044991004.1 | -
DGK1: Deoxyguanylate Kinase (dGMP:ATP) | ATP + dGMP ⇌ ADP + dGDP | cytosol | 2.7.4.12, 2.7.4.13, 2.7.4.8 | (WP_044991004.1 or REQ_RS10635) or (WP_044991004.1 or REQ_RS10635) | -
ADK9: adenylate kinase (dGTP) | AMP + dGTP ⇌ ADP + dGDP | cytosol | - | 685727.3.3568_17.peg | -
NDPK5: Nucleoside-Diphosphate Kinase (ATP:dGDP) | ATP + dGDP ⇌ ADP + dGTP | cytosol | 2.7.4.6 | REQ_RS14640 or WP_005512256.1 | -
NTPTP1: Nucleoside triphosphate tripolyhydrolase | dGTP + H2O → Deoxyguanosine + triphosphate(5-) | cytosol | 3.1.5.1 | REQ_RS14255 or WP_013416454.1 | -
ADK2: adenylate kinase (Inorganic triphosphate) | AMP + triphosphate(5-) ⇌ ADP + Diphosphate | cytosol | 2.7.4.3 | WP_005518397.1 or REQ_RS17480 | -
DURIK1: Deoxyuridine Kinase (ATP:Deoxyuridine) | ATP + Deoxyuridine → ADP + dUMP + H+ | cytosol | 2.7.1.145, 2.7.1.21 | WP_013414531.1 or WP_013415620.1 | -
TMDS: Thymidylate Synthase | dUMP + 5,10-Methylenetetrahydrofolate → 7,8-Dihydrofolate + dTMP | cytosol | 2.1.1.45 | 685727.3.1105_20.peg | -
DTMPK: DTMP Kinase | ATP + dTMP → ADP + dTDP | cytosol | 2.7.4.12, 2.7.4.13, 2.7.4.9 | REQ_RS16360 or WP_005518728.1 | -
ADK10: adenylate kinase (dTTP) | AMP + dTTP ⇌ ADP + dTDP | cytosol | - | 685727.3.3568_17.peg | -
NDPK4: Nucleoside-Diphosphate Kinase (ATP:dTDP) | ATP + dTDP ⇌ ADP + dTTP | cytosol | 2.7.4.6 | REQ_RS14640 or WP_005512256.1 | -
DURIPP: Deoxyuridine Phosphorylase | Deoxyuridine + phosphate ⇌ 2-Deoxy-D-ribose 1-phosphate + uracil | cytosol | 2.4.2.1, 2.4.2.2, 2.4.2.3, 2.4.2.4 | REQ_RS16770 or WP_022597207.1 | -
IMPD: IMP Dehydrogenase | H2O + IMP + NAD+ → H+ + NADH + Xanthosine 5-phosphate | cytosol | 1.1.1.205 | 685727.3.3492_19.peg | -
GMPS2: GMP Synthase | ATP + L-glutamine + H2O + Xanthosine 5-phosphate → AMP + L-glutamate + GMP + 2 H+ + Diphosphate | cytosol | 6.3.5.2 | 685727.3.2425_17.peg or 685727.3.3495_18.peg or 685727.3.3496_17.peg | -
GK1: Guanylate Kinase (GMP:ATP) | ATP + GMP ⇌ ADP + GDP | cytosol | 2.7.4.8 | (WP_044991004.1 or REQ_RS10635) or (REQ_RS10635 or WP_044991004.1) | -
GK2: guanylate kinase (GMPdATP) | dATP + GMP ⇌ dADP + GDP | cytosol | 2.7.4.8 | REQ_RS10635 or WP_044991004.1 | -
ADK7: adenylate kinase (dATP) | AMP + dATP ⇌ ADP + dADP | cytosol | - | 685727.3.3568_17.peg | -
NDPK8: Nucleoside-Diphosphate Kinase (ATP:dADP) | ATP + dADP ⇌ ADP + dATP | cytosol | 2.7.4.6 | REQ_RS14640 or WP_005512256.1 | -
r0345: ATP:AMP Phosphotransferase Ec:2.7.4.11 | ATP + dAMP(2-) ⇌ ADP + dADP | cytosol | 2.7.4.11 | WP_005518397.1 or REQ_RS17480 | -
NTD9: 5-Nucleotidase (GMP) | GMP + H2O → Guanosine + phosphate | cytosol | 3.1.3.5 | REQ_RS01290 | -
GNNUC: Guanosine ribohydrolase | Guanosine + H2O → Guanine + D-ribose | cytosol | 3.2.2.1 | REQ_RS11125 | -
r1384: Guanosine Aminohydrolase | Guanosine + H2O + H+ ⇌ Ammonium + xanthosine | cytosol | 3.5.4.15 | WP_005512677.1 or REQ_RS13075 | -
PUNP7: Purine-Nucleoside Phosphorylase (Xanthosine) | phosphate + xanthosine ⇌ alpha-D-Ribose 1-phosphate + Xanthine | cytosol | 2.4.2.-, 2.4.2.1 | REQ_RS16770 or WP_022597207.1 | -
PUNP1: Purine-Nucleoside Phosphorylase (Adenosine) | Adenosine + phosphate ⇌ Adenine + alpha-D-Ribose 1-phosphate | cytosol | 2.4.2.1 | REQ_RS16770 or WP_022597207.1 | -
XTSNH: Xanthosine hydrolase | H2O + xanthosine → D-ribose + Xanthine | cytosol | 3.2.2.8 | REQ_RS11125 | -
NTD10: 5-Nucleotidase (XMP) | H2O + Xanthosine 5-phosphate → phosphate + xanthosine | cytosol | 3.1.3.5 | REQ_RS01290 | -
INSH: Inosine hydrolase | H2O + Inosine → Hypoxanthine + D-ribose | cytosol | 3.2.2.8 | REQ_RS11125 or WP_005512083.1 | -
HXAND: hypoxanthine dehydrogenase | H2O + Hypoxanthine + NAD+ → H+ + NADH + Xanthine | cytosol | 1.17.1.4 | REQ_RS01360 | -
NDPK1: Nucleoside-Diphosphate Kinase (ATP:GDP) | ATP + GDP ⇌ ADP + GTP | cytosol | 2.7.4.6 | REQ_RS14640 or WP_005512256.1 | -
NDPK10: Nucleoside-Diphosphate Kinase (ATP:DIDP) | ATP + dIDP ⇌ ADP + dITP(4-) | cytosol | 2.7.4.6 | WP_005512256.1 | -
NPPH: ATP:nucleoside-phosphate phosphotransferase | ATP + Nucleoside phosphate ⇌ ADP + Nucleoside diphosphate | cytosol | - | WP_044991004.1 or REQ_RS10635 | -
NTD6: 5-Nucleotidase (dAMP) | dAMP(2-) + H2O → 2-deoxyadenosine + phosphate | cytosol | 3.1.3.5, 3.1.3.89 | REQ_RS01290 | -
DADA: Deoxyadenosine Deaminase | 2-deoxyadenosine + H2O + H+ → Deoxyinosine + Ammonium | cytosol | 3.5.4.4 | REQ_RS16820 or WP_013416805.1 or REQ_RS07250 or WP_041674613.1 | -
NTD7: 5-Nucleotidase (AMP) | AMP + H2O → Adenosine + phosphate | cytosol | 3.1.3.5 | REQ_RS01290 | -
ADNK1: Adenosine Kinase | Adenosine + ATP → ADP + AMP + H+ | cytosol | 2.7.1.20, 2.7.1.74 | REQ_RS13865 or (REQ_RS12320 or WP_013416160.1) | -
NTD8: 5-Nucleotidase (dGMP) | dGMP + H2O → Deoxyguanosine + phosphate | cytosol | 3.1.3.5, 3.1.3.89 | REQ_RS01290 | -
RNDR1: Ribonucleoside-Diphosphate Reductase (ADP) | ADP + Reduced thioredoxin → dADP + H2O + Oxidized thioredoxin | cytosol | 1.17.4.1 | REQ_RS15665 and (REQ_RS15660 or REQ_RS00715) and REQ_RS15670 | -
RNDR2: Ribonucleoside-Diphosphate Reductase (GDP) | GDP + Reduced thioredoxin → dGDP + H2O + Oxidized thioredoxin | cytosol | 1.17.4.1 | REQ_RS15665 and REQ_RS15670 and (REQ_RS15660 or REQ_RS00715) | -
RNDR4: Ribonucleoside-Diphosphate Reductase (UDP) | Reduced thioredoxin + UDP → dUDP + H2O + Oxidized thioredoxin | cytosol | 1.17.4.1 | REQ_RS15665 and REQ_RS15670 and (REQ_RS15660 or REQ_RS00715) | -
SADT: Sulfate Adenylyltransferase | ATP + H+ + sulfate → 5-adenylyl sulfate(2-) + Diphosphate | cytosol | 2.7.7.4 | 685727.3.1731_10.peg or 685727.3.1732_9.peg or 685727.3.224_10.peg or 685727.3.225_9.peg or 685727.3.2936_10.peg or 685727.3.2937_9.peg | -
ADSK: Adenylyl-Sulfate Kinase | 5-adenylyl sulfate(2-) + ATP → ADP + H+ + Phosphoadenosine phosphosulfate | cytosol | 2.7.1.25 | 685727.3.1732_9.peg or 685727.3.225_9.peg | -
TMDK1: Thymidine Kinase (ATP:Thymidine) | ATP + Thymidine → ADP + dTMP + H+ | cytosol | 2.7.1.145, 2.7.1.21 | WP_013414531.1 or WP_013415620.1 | -
UMPK: UMP Kinase | ATP + UMP ⇌ ADP + UDP | cytosol | 2.7.4.14, 2.7.4.22, 2.7.4.4 | (WP_005518397.1 or REQ_RS17480) or (WP_044991004.1 or REQ_RS10635) | -
CYTDK3: ITPcytidine 5-phosphotransferase | Cytidine + ITP(3-) → CMP + H+ + IDP(3-) | cytosol | 2.7.4.14 | REQ_RS12040 or WP_013416122.1 | -
NDPK9: Nucleoside-Diphosphate Kinase (ATP:IDP) | ATP + IDP(3-) ⇌ ADP + ITP(3-) | cytosol | 2.7.4.6 | REQ_RS14640 or WP_005512256.1 | -